Organism: Metarhizium guizhouense ARSEF 977. Proteins placed by automatic annotation (unreviewed entries).

Sub-pathway: myo-inositol from D-glucose 6-phosphate
Step 1 of 2: inositol-3-phosphate synthase (EC 5.5.1.4). Genes: MGU_05723 (A0A0B4GX04)
  D-glucose 6-phosphate = 1D-myo-inositol 3-phosphate [RHEA:10716]
Step 2 of 2: inositol-phosphate phosphatase (EC 3.1.3.25). Genes: MGU_09273 (A0A0B4GUW0), MGU_02630 (A0A0B4H655)
  a myo-inositol phosphate + H2O = myo-inositol + phosphate [RHEA:24056]

Pathway: myo-inositol biosynthesis (polyol metabolism) in Metarhizium guizhouense ARSEF 977.
